Phosphatidylglycerol biosynthesis in Zavarzinia compransoris

Class: Phospholipid metabolism. Proteins placed by automatic annotation (unreviewed entries).

Sub-pathway: phosphatidylglycerol from CDP-diacylglycerol
Step 2 of 2: phosphatidylglycerophosphatase (EC 3.1.3.27). Genes: DKG75_04310 (A0A317EAS3)
  a 1,2-diacyl-sn-glycero-3-phospho-(1'-sn-glycero-3'-phosphate) + H2O = a 1,2-diacyl-sn-glycero-3-phospho-(1'-sn-glycerol) + phosphate [RHEA:33751]
